TVP23A: predicted functional interactions
Reactome functional interaction network. Organism: Homo sapiens.

TVP23A has a predicted functional interaction (classifier score) with YIPF1 (0.89).